Pathway: Pentose phosphate pathway - Cetorhinus maximus (basking shark)
KEGG pathway cmam00030
Organism: Cetorhinus maximus (basking shark)
The steps and any description are KEGG's general ones. This genome's genes are matched to them by orthology.
Only part of this genome's gene assignments is listed here.
Class: Metabolism > Carbohydrate metabolism

## Pentose phosphate pathway, oxidative phase, glucose-6P => ribulose-5P (module M00006, partly present)
Step 1: beta-D-Glucose 6-phosphate => D-Glucono-1,5-lactone 6-phosphate. Reaction R02736 or R10907.
Step 2: D-Glucono-1,5-lactone 6-phosphate => 6-Phospho-D-gluconate. Reaction R02035.
Step 3: 6-Phospho-D-gluconate => D-Ribulose 5-phosphate. 6-Phospho-D-gluconate + NADP+ <=> D-Ribulose 5-phosphate + CO2 + NADPH + H+ (R01528, EC 1.1.1.44). Catalysed by 6-phosphogluconate dehydrogenase: pgd (144690365). Alternatively: 6-Phospho-D-gluconate + NAD+ <=> D-Ribulose 5-phosphate + CO2 + NADH + H+ (R10221, EC 1.1.1.343). Catalysed by 6-phosphogluconate dehydrogenase: pgd.

## Further reactions
  D-Fructose 1,6-bisphosphate <=> D-Glyceraldehyde 3-phosphate. D-Fructose 1,6-bisphosphate <=> Glycerone phosphate + D-Glyceraldehyde 3-phosphate (R01068, EC 4.1.2.13). Catalysed by fructose-bisphosphate aldolase, class I: aldocb (144684489).
  alpha-D-Ribose 1-phosphate <=> D-Ribose 5-phosphate (R01057, EC 5.4.2.2). Catalysed by phosphoglucomutase: pgm1 (144692447).
